L-arginine biosynthesis in Halorarum salinum

Class: Amino-acid biosynthesis. Proteins placed by automatic annotation (unreviewed entries).

Sub-pathway: N(2)-acetyl-L-ornithine from L-glutamate
Step 3 of 4: N-acetyl-gamma-glutamyl-phosphate reductase (EC 1.2.1.38). Genes: argC (HUG12_02035, A0A7D5L8T4)
  N-acetyl-L-glutamate 5-semialdehyde + phosphate + NADP(+) = N-acetyl-L-glutamyl 5-phosphate + NADPH + H(+) [RHEA:21588]

Sub-pathway: carbamoyl phosphate from bicarbonate
Step 1 of 1: carbamoyl-phosphate synthase (glutamine-hydrolyzing) (EC 6.3.5.5). Genes: carA (HUG12_06315, A0A7D5LA66)
  hydrogencarbonate + L-glutamine + 2 ATP + H2O = carbamoyl phosphate + L-glutamate + 2 ADP + phosphate + 2 H(+) [RHEA:18633]
  L-glutamine + H2O = L-glutamate + NH4(+) [RHEA:15889]
Step 1 of 1: carbamoyl-phosphate synthase (glutamine-hydrolyzing) (EC 6.3.5.5); carbamoyl-phosphate synthase (ammonia) (EC 6.3.4.16). Genes: carB (HUG12_16065, A0A7D5LBU1)
  hydrogencarbonate + L-glutamine + 2 ATP + H2O = carbamoyl phosphate + L-glutamate + 2 ADP + phosphate + 2 H(+) [RHEA:18633]
  hydrogencarbonate + NH4(+) + 2 ATP = carbamoyl phosphate + 2 ADP + phosphate + 2 H(+) [RHEA:18029]

Sub-pathway: L-arginine from L-ornithine and carbamoyl phosphate
Step 2 of 3: argininosuccinate synthase (EC 6.3.4.5). Genes: argG (HUG12_02055, A0A7D5L8Q7)
  L-citrulline + L-aspartate + ATP = 2-(N(omega)-L-arginino)succinate + AMP + diphosphate + H(+) [RHEA:10932]
Step 3 of 3: argininosuccinate lyase (EC 4.3.2.1). Genes: argH (HUG12_02050, A0A7D5L8P7)
  2-(N(omega)-L-arginino)succinate = fumarate + L-arginine [RHEA:24020]

Not placed at a step:
Member: [amino-group carrier protein]-L-2-aminoadipate 6-kinase (EC 2.7.2.17); [amino-group carrier protein]-L-glutamate 6-kinase (EC 2.7.2.19). Genes: lysZ (HUG12_02030, A0A7D5L893)
  [amino-group carrier protein]-C-terminal-N-(1,4-dicarboxybutan-1-yl)-L-glutamine + ATP = [amino-group carrier protein]-C-terminal-N-(1-carboxy-5-phosphooxy-5-oxopentan-1-yl)-L-glutamine + ADP [RHEA:41944]
  [amino-group carrier protein]-C-terminal-gamma-(L-glutamyl)-L-glutamate + ATP = [amino-group carrier protein]-C-terminal-gamma-(5-phospho-L-glutamyl)-L-glutamate + ADP [RHEA:52632]
Member: [amino-group carrier protein]-gamma-(L-ornithyl)-L-glutamate aminotransferase (EC 2.6.1.124); [amino group carrier protein]-gamma-(L-lysyl)-L-glutamate aminotransferase (EC 2.6.1.118). Genes: lysJ (HUG12_02025, A0A7D5QIB7)
  [amino-group carrier protein]-C-terminal-gamma-(L-ornithyl)-L-glutamate + 2-oxoglutarate = [amino-group carrier protein]-C-terminal-gamma-(L-glutamyl-5-semialdehyde)-L-glutamate + L-glutamate [RHEA:52672]
  [amino-group carrier protein]-C-terminal-gamma-(L-lysyl)-L-glutamate + 2-oxoglutarate = [amino-group carrier protein]-C-terminal-N-(1-carboxy-5-oxopentan-1-yl)-L-glutamine + L-glutamate [RHEA:41952]
Member: [amino group carrier protein]-ornithine hydrolase (EC 3.5.1.132); [amino group carrier protein]-lysine hydrolase (EC 3.5.1.130). Genes: lysK (HUG12_02020, A0A7D5QFD1)
  [amino-group carrier protein]-C-terminal-gamma-(L-ornithyl)-L-glutamate + H2O = [amino-group carrier protein]-C-terminal-L-glutamate + L-ornithine [RHEA:52676]
  [amino-group carrier protein]-C-terminal-gamma-(L-lysyl)-L-glutamate + H2O = [amino-group carrier protein]-C-terminal-L-glutamate + L-lysine [RHEA:48684]
